Organism: Citrullus lanatus

Inferred computationally, by protein orthology, from the curated rice pathway; names of forms and residue numbers follow that pathway's proteins.

Steps (the source gives no order; links and order are inferred where one step's product is used by another):

(1) Sedoheptulose-bisphosphatase
Inputs: H2O + D-sedoheptulose-1,7-bisphosphate
Outputs: Pi + D-sedoheptulose-7-phosphate
Takes place in: plastid stroma
Catalysed by: Cla004325, sedoheptulose-bisphosphatase activity (EC 3.1.3.37)
Where:
  D-sedoheptulose-1,7-bisphosphate = sedoheptulose 1,7-bisphosphate(4-)
  D-sedoheptulose-7-phosphate = sedoheptulose 7-phosphate(2-)
Next: step 2

(2) Transketolase
Inputs: D-glyceraldehyde-3-phosphate + D-sedoheptulose-7-phosphate
Outputs: D-ribose-5-phosphate + D-xylulose-5-phosphate
Takes place in: plastid stroma
Catalysed by: Homologues of transketolase (LOC_OS06G04270.1), transketolase activity (EC 2.2.1.1)
Where:
  D-glyceraldehyde-3-phosphate = glyceraldehyde 3-phosphate
  D-ribose-5-phosphate = aldehydo-D-ribose 5-phosphate
  Homologues of transketolase (LOC_OS06G04270.1) = any of Cla021318, Cla006968
Next: step 12, step 3

(3) Ribose 5-phosphate epimerase
Inputs: D-ribose-5-phosphate
Outputs: D-ribulose-5-phosphate
Takes place in: plastid stroma
Catalysed by: Ribose-5-phosphate isomerase, ribose-5-phosphate isomerase activity (EC 5.3.1.6)
Where:
  Ribose-5-phosphate isomerase = any of Cla009167, Cla019816, Homologues of ribose-5-phosphate isomerase A (LOC_OS04G24140.1)
  Homologues of ribose-5-phosphate isomerase A (LOC_OS04G24140.1) = any of Cla003920, Cla020445
Next: step 4

(4) Phosphoribulokinase
Inputs: D-ribulose-5-phosphate + ATP
Outputs: D-ribulose-1,5-bisphosphate + ADP
Takes place in: plastid stroma
Catalysed by: Cla002691, phosphoribulokinase activity (EC 2.7.1.19)
Where:
  D-ribulose-1,5-bisphosphate = D-ribose 1,5-bisphosphate
Next: step 5

(5) Ribulose-bisphosphate carboxylase
Inputs: D-ribulose-1,5-bisphosphate + CO2 + H2O
Outputs: 3PG + H+
Takes place in: plastid stroma
Catalysed by: Cla020400, ribulose-bisphosphate carboxylase activity (EC 4.1.1.39)
Where:
  3PG = 3-phosphonato-D-glycerate(3-)
Next: step 6

(6) 1,3-bisphospho-D-glycerate + ADP <=> 3-phosphoglycerate + ATP
Inputs: 3PG + ATP
Outputs: ADP + 1,3-Bisphospho-D-glycerate
Takes place in: plastid stroma
Catalysed by: Homologues of phosphoglycerate kinase (LOC_Os01g58610), phosphoglycerate kinase activity (EC 2.7.2.3)
Where:
  1,3-Bisphospho-D-glycerate = 3-phosphonato-D-glyceroyl phosphate(4-)
  Homologues of phosphoglycerate kinase (LOC_Os01g58610) = any of Cla017806, Cla005491, Cla013455
Follows, from another pathway: D-glyceraldehyde 3-phosphate + NAD+ + orthophosphate <=> 1,3-bisphospho-D-glycerate + NADH + H+ [cytosol]
Next: step 7

(7) Glyceraldehyde-3-phosphate dehydrogenase (NAD(P)) (phosphorylating)
Inputs: 1,3-Bisphospho-D-glycerate + NAD(P)H
Outputs: D-glyceraldehyde-3-phosphate + NAD(P)+ + Pi
Takes place in: plastid stroma
Catalysed by: Cla007150, glyceraldehyde-3-phosphate dehydrogenase (phosphorylating, [NAD(P)+] ) activity (EC 1.2.1.59)
Where:
  NAD(P)H = any of NADH, NADPH
  NAD(P)+ = any of NAD+, NADP+
Follows, from another pathway: 1,3-bisphospho-D-glycerate + ADP <=> 3-phosphoglycerate + ATP [cytosol]
Next: step 2, step 8, step 9, step 11

(8) D-glyceraldehyde 3-phosphate <=> dihydroxyacetone phosphate
Inputs: D-glyceraldehyde-3-phosphate
Outputs: DHAP
Takes place in: plastid stroma
Catalysed by: Homologues of triosephosphate isomerase (LOC_OS09G36450.1), triose-phosphate isomerase activity (EC 5.3.1.1)
Where:
  DHAP = glycerone phosphate(2-)
  Homologues of triosephosphate isomerase (LOC_OS09G36450.1) = any of Cla001664, Cla013309, Cla012175
Follows, from another pathway: Fructose 1,6-bisphosphate <=> dihydroxyacetone phosphate + glyceraldehyde 3-phosphate [cytosol]
Next: step 9

(9) Fructose 1,6-bisphosphate <=> dihydroxyacetone phosphate + glyceraldehyde 3-phosphate
Inputs: DHAP + D-glyceraldehyde-3-phosphate
Outputs: D-Fructose 1,6-bisphosphate
Takes place in: plastid stroma
Catalysed by: fructose-bisphospate aldolase, fructose-bisphosphate aldolase activity (EC 4.1.2.13)
Where:
  D-Fructose 1,6-bisphosphate = beta-D-fructofuranose 1,6-bisphosphate(4-)
  fructose-bisphospate aldolase = any of Cla018916, Cla003902, Homologues of Fructose-bisphosphate aldolase (LOC_Os06g40640)
  Homologues of Fructose-bisphosphate aldolase (LOC_Os06g40640) = any of Cla003339, Cla018371, Cla017722
Follows, from another pathway: D-glyceraldehyde 3-phosphate + NAD+ + orthophosphate <=> 1,3-bisphospho-D-glycerate + NADH + H+ [cytosol]
Next: step 10

(10) Fructose-bisphosphatase
Inputs: D-Fructose 1,6-bisphosphate + H2O
Outputs: Fru(6)P + Pi
Takes place in: plastid stroma
Catalysed by: fructose-1,6-bisphosphatase, fructose 1,6-bisphosphate 1-phosphatase activity (EC 3.1.3.11)
Where:
  Fru(6)P = D-fructofuranose 6-phosphate(2-)
  fructose-1,6-bisphosphatase = any of Cla018136, Cla012922
Follows, from another pathway: Fructose 1,6-bisphosphate <=> dihydroxyacetone phosphate + glyceraldehyde 3-phosphate [cytosol]
Next: step 11

(11) Transketolase
Inputs: Fru(6)P + D-glyceraldehyde-3-phosphate
Outputs: D-xylulose-5-phosphate + D-erythrose-4-phosphate
Takes place in: plastid stroma
Catalysed by: Homologues of transketolase (LOC_OS06G04270.1), transketolase activity (EC 2.2.1.1)
Next: step 12

(12) ribulose phosphate 3-epimerase
Inputs: D-xylulose-5-phosphate
Outputs: D-ribulose-5-phosphate
Takes place in: plastid stroma
Catalysed by: Cla018594, D-ribulose-phosphate 3-epimerase activity (EC 5.1.3.1)
Next: step 4

Participating genes (24): Cla001664, Cla002691, Cla003339, Cla003902, Cla003920, Cla004325, Cla005491, Cla006968, Cla007150, Cla009167, Cla012175, Cla012922, Cla013309, Cla013455, Cla017722, Cla017806, Cla018136, Cla018371, Cla018594, Cla018916, Cla019816, Cla020400, Cla020445, Cla021318

These steps make up the pathway: Calvin cycle
Plant Reactome R-CLA-1119519; GO: reductive pentose-phosphate cycle (GO:0019253)

Part of: Carbohydrate metabolism